L-phenylalanine biosynthesis in Mycolicibacterium moriokaense

Class: Amino-acid biosynthesis. Proteins placed by automatic annotation (unreviewed entries).

Sub-pathway: phenylpyruvate from prephenate
Step 1 of 1: prephenate dehydratase (EC 4.2.1.51). Genes: pheA (C8E89_101307, A0A318HNB3)
  prephenate + H(+) = 3-phenylpyruvate + CO2 + H2O [RHEA:21648]
